Metabolic network rhea_MYCBP of Mycobacterium bovis (strain BCG / Pasteur 1173P2): one group of reactions.

- glutamate--cysteine ligase: ADP + gamma-L-glutamyl-L-cysteine + H(+) + phosphate <=> ATP + L-cysteine + L-glutamate [generic compartment 1]. Genes: BCG_0472
- pantoate--beta-alanine ligase (AMP-forming): diphosphate + AMP + H(+) + (R)-pantothenate <=> ATP + beta-alanine + (R)-pantoate [generic compartment 1]. Genes: BCG_3666c
- L-cysteine:1D-myo-inositol 2-amino-2-deoxy-alpha-D-glucopyranoside ligase: diphosphate + AMP + H(+) + 1D-myo-inositol 2-(L-cysteinylamino)-2-deoxy-alpha-D-glucopyranoside <=> ATP + 1D-myo-inositol 2-amino-2-deoxy-alpha-D-glucopyranoside + L-cysteine [generic compartment 1]. Genes: BCG_2147c
- UDP-N-acetylmuramate--L-alanine ligase: L-alanine + UDP-N-acetyl-alpha-D-muramate + ATP <=> ADP + H(+) + UDP-N-acetyl-alpha-D-muramoyl-L-alanine + phosphate [generic compartment 1]. Genes: BCG_2169c
- asparaginyl-tRNA synthase (glutamine-hydrolyzing): L-aspartyl-tRNA(Asn) + ATP + L-glutamine + H2O <=> ADP + L-glutamate + L-Asparaginyl-tRNA(Asn) + phosphate [generic compartment 1]. Genes: BCG_3031c or BCG_3034c
- phosphoribosylformylglycinamidine synthase: N(2)-formyl-N(1)-(5-phospho-beta-D-ribosyl)glycinamide + ATP + L-glutamine + H2O <=> ADP + 2-formamido-N(1)-(5-O-phospho-beta-D-ribosyl)acetamidine + H(+) + L-glutamate + phosphate [generic compartment 1]. Genes: BCG_0855
- glutaminyl-tRNA synthase (glutamine-hydrolyzing): L-glutamyl-tRNA(Gln) + ATP + L-glutamine + H2O <=> ADP + L-glutamate + L-Glutaminyl-tRNA(Gln) + phosphate [generic compartment 1]. Genes: BCG_3033c or BCG_3031c or BCG_3034c
- GMP synthase (glutamine-hydrolyzing): GMP + diphosphate + AMP + 2 H(+) + L-glutamate <=> XMP + ATP + L-glutamine + H2O [generic compartment 1]. Genes: BCG_3466c
- CTP synthase (glutamine hydrolyzing): UTP + ATP + NH4(+) <=> CTP + ADP + 2 H(+) + phosphate [generic compartment 1]. Genes: BCG_1737
- D-alanine--D-alanine ligase: 2 D-alanine + ATP <=> ADP + D-alanyl-D-alanine + H(+) + phosphate [generic compartment 1]. Genes: BCG_3002c
- CTP synthase (glutamine hydrolyzing): UTP + ATP + L-glutamine + H2O <=> CTP + ADP + 2 H(+) + L-glutamate + phosphate [generic compartment 1]. Genes: BCG_1737
- argininosuccinate synthase: diphosphate + AMP + Argininosuccinic acid <=> L-aspartate + ATP + L-citrulline [generic compartment 1]. Genes: BCG_1697
- UDP-N-acetylmuramoyl-L-alanine--D-glutamate ligase: ADP + UDP-N-acetyl-alpha-D-muramoyl-L-alanyl-D-glutamate + H(+) + phosphate <=> ATP + D-glutamate + UDP-N-acetyl-alpha-D-muramoyl-L-alanine [generic compartment 1]. Genes: BCG_2172c
- phosphoribosylaminoimidazolesuccinocarboxamide synthase: (2S)-2-[5-amino-1-(5-phospho-beta-D-ribosyl)imidazole-4-carboxamido]succinate + ADP + 2 H(+) + phosphate <=> L-aspartate + ATP + 5-amino-1-(5-phospho-D-ribosyl)imidazole-4-carboxylate [generic compartment 1]. Genes: BCG_0832
- coenzyme F420-0:L-glutamate ligase: GDP + oxidized coenzyme F420-1 + H(+) + phosphate <=> GTP + oxidized coenzyme F420-0 + L-glutamate [generic compartment 1]. Genes: BCG_3291
- coenzyme F420-1:gamma-L-glutamate ligase: GDP + oxidized coenzyme F420-2 + H(+) + phosphate <=> GTP + oxidized coenzyme F420-1 + L-glutamate [generic compartment 1]. Genes: BCG_3291
- adenylosuccinate synthase: IMP + GTP + L-aspartate + 2 H(+) <=> GDP + N6-(1,2-Dicarboxyethyl)-AMP + phosphate [generic compartment 1]. Genes: BCG_0395c
- dethiobiotin synthase: (4R,5S)-dethiobiotin + ADP + 3 H(+) + phosphate <=> (7R,8S)-7,8-diammoniononanoate + ATP + CO2 [generic compartment 1]. Genes: BCG_1623

Group: Ligases: forming carbon-nitrogen bonds (EC 6.3)
